Organism: Rattus norvegicus (translated from human by orthology)

Regulation collected from pathway and interaction resources:
A0A0G2JSI8 regulates transcription of [this gene product] [HTRIdb; PMID 20610535]

Target: Mindy4
Identifier: A0A8I5ZUV8